Organism: Xenorhabdus vietnamensis. Proteins placed by automatic annotation (unreviewed entries).

Member: cysteine desulfurase (EC 2.8.1.7). Genes: iscS (Xvie_03677, A0A1Y2S736)
  (sulfur carrier)-H + L-cysteine = (sulfur carrier)-SH + L-alanine [RHEA:43892]

Pathway: iron-sulfur cluster biosynthesis (cofactor biosynthesis) in Xenorhabdus vietnamensis.
